Fatty acid oxidation in Clostridioides difficile ERR2221225
Subsystem of AGORA2 Clostridioides difficile ERR2221225, a genome-scale metabolic model of Clostridioides difficile ERR2221225, version 2.01. It holds 8 reactions and 6 genes.

reaction | equation | compartment | EC | gene rule | PMID
ACACT2r: acetyl-CoA C-acyltransferase (butanoyl-CoA) (r) | Acetyl-CoA + Butanoyl-CoA ⇌ 3-Oxohexanoyl-CoA + CoA | cytosol | 2.3.1.16 | ERR2221225.contigs.RAST.CDS.2983 or (ERR2221225.contigs.RAST.CDS.3311 or ERR2221225.contigs.RAST.CDS.2983 or ERR2221225.contigs.RAST.CDS.1262) | -
ACACT3r: acetyl-CoA C-acyltransferase (hexanoyl-CoA) (r) | Acetyl-CoA + Hexanoyl-CoA (n-C6:0CoA) ⇌ 3-Oxooctanoyl-CoA + CoA | cytosol | 2.3.1.16 | ERR2221225.contigs.RAST.CDS.2983 | -
ACACT4r: acetyl-CoA C-acyltransferase (octanoyl-CoA) (r) | Acetyl-CoA + Octanoyl-CoA (n-C8:0CoA) ⇌ 3-Oxodecanoyl-CoA + CoA | cytosol | 2.3.1.16 | ERR2221225.contigs.RAST.CDS.2983 | -
ACACT5r: acetyl-CoA C-acyltransferase (decanoyl-CoA) (r) | Acetyl-CoA + Decanoyl-CoA (n-C10:0CoA) ⇌ 3-Oxododecanoyl-CoA + CoA | cytosol | 2.3.1.16 | ERR2221225.contigs.RAST.CDS.2983 | -
ACACT6r: acetyl-CoA C-acyltransferase (dodecanoyl-CoA) (r) | Acetyl-CoA + Dodecanoyl-CoA (n-C12:0CoA) ⇌ 3-Oxotetradecanoyl-CoA + CoA | cytosol | 2.3.1.16 | ERR2221225.contigs.RAST.CDS.2983 | -
ACACT7r: acetyl-CoA C-acyltransferase (tetradecanoyl-CoA) (r) | Acetyl-CoA + Tetradecanoyl-CoA (n-C14:0CoA) ⇌ 3-oxopalmitoyl-CoA(4-) + CoA | cytosol | 2.3.1.16 | ERR2221225.contigs.RAST.CDS.2983 | -
ACOATA: Acetyl Coenzyme A Acp Transacylase | acyl carrier protein + Acetyl-CoA ⇌ Acetyl-ACP + CoA | cytosol | 2.3.1.38 | ERR2221225.contigs.RAST.CDS.1163 and ERR2221225.contigs.RAST.CDS.1158 | -
MCOATA: Malonyl Coenzyme A-Acp Transacylase | acyl carrier protein + Malonyl-CoA ⇌ CoA + Malonyl-[acyl-carrier protein] | cytosol | 2.3.1.85 | ERR2221225.contigs.RAST.CDS.1161 | -